xyloglucan biosynthesis

Organism: Tarenaya hassleriana
Source: SpiderflowerCyc enzyme list, placed on PMN pathways by enzyme name (computationally predicted pathway/genome database)

Identifier: PWY-5936
Pathway class: Polysaccharide Biosynthesis
Evidence in the reference record: experimental
References: PMID 17011813, 12837954, 12032363

Summary (from the reference record of this pathway):
General Background Xyloglucan is the major component of the hemicellulose in cell walls of dicotyledon type I and non-graminaceous monocotyledons plants. It also exists in some seeds of trees growing in the tropical zone. Xyloglucan interacts with cellulose microfibrils via hydrogen bonds to form a structural network that is assumed to play a key role in cell wall integrity. Cross-linking between the xyloglucan chains is a major factor in the stability of the resulting three-dimensional matrix. Xyloglucan has a backbone of β-1,4-linked glucose residues, most of which are substituted in C-6 by α-D-xylosyl residues [PMID 8252539]. Some of the xylosyl residues are further substituted by (1,2)-β-D-galactosyl residues, and some of the galactosyl residues are capped by (1,2)-α-L-fucose [PMID 12837954, 17011813]. A common terminology uses G for basic non-substituted glucosyl units within a xylosylglycan, X for glucose residues substituted by α-D-xylose, L for glucose residues substituted by α-D-xylose and β-D-galactose, and F for glucose residues substituted by α-D-xylose, β-D-galactose and α-L-fucose. Fucosyl residues are typically absent from seed xyloglucans but present on the xyloglucans in the vegatative portions of the same plant. Most xylosylglucans consist of repeating heptasaccharide XXXG units. The average molecular weight of xyloglucan is more than 50 000. About This Pathway The biosynthesis of xyloglucan is still not well understood. It is well established that xyloglucan is assembled within Golgi stacks and transported in Golgi-derived vesicles to the cell wall. The glucan synthase that is involved in xyloglucan synthesis is likely encoded by AT3G28180 gene, characterized from Nasturtium and Arabidopsis [PMID 17488821]. Three xyloglucan 6-xylosyltransferase enzymes that catalyze the transfer of xylose from UDP-α-D-xylose onto β(1,4)-linked glucan chains have been reported from Arabidopsis thaliana [PMID 12032363, 16982611, 18557833]. Two of the enzymes (AT3G62720 and AT4G02500) were shown to preferentially add one xylose to unsubstituted glucans at the second position from the non-reducing end. When using cellohexaose (GGGGGG), the preferred substrate, the enzymes produced mostly GGXGGG, with GGXXGG also formed after long incubations with a high substrate ratio [PMID 16982611]. While the activity of the third enzyme, AT1G74380, has not been well characterized, it has been shown that a mutant lacking it shows a reduced xyloglucan content [PMID 18557833]. A xyloglucan galactosyltransferase (AT2G20370) that attaches an α-L-D-galactose residue specifically to the third xylose residue within the XXXG core structure has been reported from Arabidopsis [PMID 12837954]. Other galactosyltransferases may be necessary for galactosylation of other opsitions [PMID 15020758]. Finally, the Arabidopsis xyloglucan α-1,2-fucosyltransferase (AT2G03220) that attaches an α-L-fucose residue to the third xylose residue within the XXXG core structure has been identified and characterized [PMID 11854459].

Reaction steps:
1. UDP-α-D-glucose + a 1,4-β-D-glucan => a 1,4-β-D-glucan + UDP (EC 2.4.1.168; RXN-12419)
   no enzyme is linked to this step in the database
2. a 1,4-β-D-glucan + UDP-α-D-xylose => a GXGG xylogulcan + UDP (EC 2.4.2.39; RXN-9461)
   enzyme: xyloglucan 6-xylosyltransferase, encoded by LOC104812093, LOC104818984, LOC104819938, LOC104822479, LOC104799832, LOC104823920, LOC104825299, LOC104801267, LOC104801444, LOC104825797, LOC104802167, LOC104805412, LOC104806995, LOC104807635
3. a GXGG xylogulcan + 2 UDP-α-D-xylose => an XXXG xylogulcan + 2 UDP + 2 H+ (EC 2.4.2.39; RXN-12415)
   enzyme: xyloglucan 6-xylosyltransferase, encoded by LOC104812093, LOC104818984, LOC104819938, LOC104822479, LOC104799832, LOC104823920, LOC104825299, LOC104801267, LOC104801444, LOC104825797, LOC104802167, LOC104805412, LOC104806995, LOC104807635
4. UDP-α-D-galactose + an XXXG xylogulcan => an XXLG xylogulcan + UDP (RXN-9462)
   enzyme: xyloglucan galactosyltransferase, encoded by LOC104813713, LOC104814532, LOC104800670, LOC104800951, LOC104824838, LOC104827381, LOC104808689, LOC104809389
5. UDP-α-D-galactose + an XXLG xylogulcan => an XLLG xylogulcan + UDP (RXN-12418)
   no enzyme is linked to this step in the database
6. GDP-β-L-fucose + an XLLG xylogulcan => an XLFG xylogulcan + GDP + H+ (EC 2.4.1; RXN-9463)
   no enzyme is linked to this step in the database

Genes (22): LOC104812093, LOC104818984, LOC104819938, LOC104822479, LOC104799832, LOC104823920, LOC104825299, LOC104801267, LOC104801444, LOC104825797, LOC104802167, LOC104805412, LOC104806995, LOC104807635, LOC104813713, LOC104814532, LOC104800670, LOC104800951, LOC104824838, LOC104827381, LOC104808689, LOC104809389
